Pathway: Teichoic acid biosynthesis - Pseudoalteromonas espejiana
KEGG pathway pea00552
Organism: Pseudoalteromonas espejiana (Prokaryotes > Bacteria > other Gammaproteobacteria > Pseudoalteromonas)
Genes are placed on KEGG's reference pathway by orthology. The organism may not use every step.
Class: Metabolism > Glycan biosynthesis and metabolism

Teichoic acids (TAs) are a class of cell surface glycopolymers found in the cell wall of Gram-positive bacteria. They are anionic polymers consisting of glycerol phosphate (GroP) or ribitol phosphate (RboP) repeat units linked by phosphodiester bonds. There are two types of teichoic acids: wall teichoic acid (WTA), which is attached to peptidoglycan by a disaccharide linkage unit, and lipoteichoic acid (LTA), which is attached to the plasma membrane by the Glc-DAG anchor. The repat units of both WTA and LTA may further be modified by glycosyl residues and/or D-alanine esters, generating structural variations.

## Reactions
* di-trans,poly-cis-Undecaprenyl diphosphate => di-trans,poly-cis-Undecaprenyl phosphate. di-trans,poly-cis-Undecaprenyl diphosphate + H2O <=> di-trans,poly-cis-Undecaprenyl phosphate + Orthophosphate (R05627, EC 3.6.1.27). Catalysed by undecaprenyl-diphosphatase: bacA (PESP_a0970); undecaprenyl-diphosphatase: PESP_a0355.
* UDP-N-acetyl-alpha-D-glucosamine => UDP-2-acetamido-4-dehydro-2,6-dideoxyglucose. UDP-N-acetyl-alpha-D-glucosamine <=> UDP-2-acetamido-4-dehydro-2,6-dideoxyglucose + H2O (R10266, EC 4.2.1.135). Catalysed by UDP-N-acetylglucosamine 4,6-dehydratase: PESP_a0494.

## Compounds on the reference map, across all species
UDP-N-acetyl-alpha-D-glucosamine; Choline; D-Alanine; CDP-choline; Phosphatidylglycerol; CDP-glycerol; Choline phosphate; 1,2-Diacyl-sn-glycerol; CDP-ribitol; di-trans,poly-cis-Undecaprenyl diphosphate; UDP-2-acetamido-4-dehydro-2,6-dideoxyglucose; di-trans,poly-cis-Undecaprenyl phosphate; N-Acetyl-beta-D-mannosaminyl-(1->4)-N-acetyl-alpha-D-glucosaminyl-diphospho-ditrans,octacis-undecaprenol; UDP-D-glucose; UDP-D-galactose; UDP-N-acetyl-D-glucosamine; UDP-N-acetyl-D-galactosamine; UDP-N-acetyl-D-mannosamine; beta-GlcNAc-P-undecaprenol; N-Acetyl-alpha-D-glucosaminyl-diphospho-ditrans,octacis-undecaprenol; 4-O-[(2R)-1-Glycerophospho]-N-acetyl-beta-D-mannosaminyl-(1->4)-N-acetyl-alpha-D-glucosaminyl-diphospho-ditrans,octacis-undecaprenol; PolyGroP-WTA; alpha-Glycosylated WTA; Und-PP-GlcNAc-ManNAc-GroP-RboP; PolyRboP-WTA; beta-Glycosylated WTA; (Ala)1 (Glc)1 (GlcNAc)1 (Gro)1 (ManNAc)1 (Rib-ol)2 (*)1 (P)3 (PP-Und)1; (GlcNAc)1 (Gro)2 (ManNAc)1 (P)2 (PP-Und)1; (GlcNAc)1 (Gro)2 (ManNAc)1 (Rib-ol)1 (*)1 (P)3 (PP-Und)1; alpha-O-GlcNAcylated WTA; (Ala)1 (GlcNAc)2 (Gro)2 (ManNAc)1 (Rib-ol)1 (*)1 (P)3 (PP-Und)1; beta-O-GlcNAcylated WTA; (Ala)1 (GlcNAc)2 (Gro)2 (ManNAc)1 (Rib-ol)1 (*)1 (P)3 (PP-Und)1; (GlcNAc)2 (Gro)2 (ManNAc)1 (Rib-ol)1 (*)1 (P)3 (PP-Und)1; (Ala)1 (GlcNAc)2 (Gro)2 (ManNAc)1 (Rib-ol)1 (*)1 (P)3 (PP-Und)1; (Ala)1 (Glc)1 (GlcNAc)1 (Gro)2 (ManNAc)1 (*)1 (P)2 (PP-Und)1; beta-Glc-DAG; Glc2-DAG; GroP-Glc2DAG; Polyglycerolphosphate lipoteichoic acid; (DAG)1 (Glc)2 (GlcNAc)1 (Gro)2 (*)1 (P)2; (Ala)1 (DAG)1 (Glc)2 (GlcNAc)1 (Gro)2 (*)1 (P)2; alpha-Glc-DAG; GalGlc-DAG; GroP-Gal-Glc-DAG; Polyglycerolphosphate lipoteichoic acid; Und-P-Gal; (DAG)1 (Gal)2 (Glc)1 (Gro)2 (*)1 (P)2; (Ala)1 (DAG)1 (Gal)2 (Glc)1 (Gro)2 (*)1 (P)2; UDP-AATGal; (FucNAc4N)1 (PP-Und)1; (FucNAc4N)1 (Glc)1 (PP-Und)1; (FucNAc4N)1 (Glc)1 (Rib-ol)1 (P)1 (PP-Und)1; (FucNAc4N)1 (GalNAc)1 (Glc)1 (Rib-ol)1 (P)1 (PP-Und)1; (FucNAc4N)1 (GalNAc)2 (Glc)1 (Rib-ol)1 (P)1 (PP-Und)1; (Cho)1 (FucNAc4N)1 (GalNAc)2 (Glc)1 (Rib-ol)1 (P)2 (PP-Und)1; (Cho)2 (FucNAc4N)1 (GalNAc)2 (Glc)1 (Rib-ol)1 (P)3 (PP-Und)1; (Cho)4 (FucNAc4N)2 (GalNAc)4 (Glc)2 (Rib-ol)2 (*)1 (P)6 (PP-Und)1; (Cho)4 (DAG)1 (FucNAc4N)2 (GalNAc)4 (Glc)3 (Rib-ol)2 (*)1 (P)6

## Related pathways
* Glycerolipid metabolism; Terpenoid backbone biosynthesis
